Spermidine biosynthesis in Streptomyces formicae

Class: Amine and polyamine biosynthesis. Proteins placed by automatic annotation (unreviewed entries).

Sub-pathway: spermidine from putrescine
Step 1 of 1: spermidine synthase (EC 2.5.1.16). Genes: speE (KY5_4250, A0A291QCG5)
  S-adenosyl 3-(methylsulfanyl)propylamine + putrescine = S-methyl-5'-thioadenosine + spermidine + H(+) [RHEA:12721]
